IMP biosynthesis via salvage pathway in Pedobacter antarcticus 4BY

Class: Purine metabolism. Proteins placed by automatic annotation (unreviewed entries).

Sub-pathway: IMP from hypoxanthine
Step 1 of 1: hypoxanthine phosphoribosyltransferase (EC 2.4.2.8). Genes: N180_12215 (A0A081PM97)
  GMP + diphosphate = guanine + 5-phospho-alpha-D-ribose 1-diphosphate [RHEA:25424]
  IMP + diphosphate = hypoxanthine + 5-phospho-alpha-D-ribose 1-diphosphate [RHEA:17973]
